One subsystem of Gut microbiome atlas model msp_1711, a genome-scale metabolic model of unclassified Roseburia (metagenomic species pangenome msp_1711): 7 reactions.
The model file names no subsystems; reactions are grouped by the subsystem or pathway that their identifiers have in BiGG, VMH, KEGG or MetaCyc, so a group may be only a fragment of its pathway.

1. 2-Hydroxybutyrate:NAD+ oxidoreductase, EC 1.1.1.27
   NADH + H+ + 2-Oxobutyrate -> NAD + 2-Hydroxybutyrate  (cytosol)

2. ATP:acetate phosphotransferase, EC 2.7.2.1, 2.7.2.15
   ADP + Propionyl phosphate -> ATP + H+ + Propionate  (cytosol)

3. Propane-1,2-diol:NAD+ oxidoreductase, EC 1.1.1.77
   NADH + H+ + L-Lactaldehyde -> NAD + 1,2-Propanediol  (cytosol)

4. Propane-1,3-diol:NAD+ 1-oxidoreductase, EC 1.1.1.202
   NADH + H+ + Propanal -> NAD + Optal  (cytosol)

5. Lactoyl-CoA hydro-lyase, EC 4.2.1.54
   Lactoyl-CoA <-> H2O + Acrylyl-CoA  (cytosol)

6. Propanoyl-CoA:(acceptor) 2,3-oxidoreductase, EC 1.3.99.3
   Propionyl-CoA + Electron-transferring flavoprotein <-> Acrylyl-CoA + Reduced electron-transferring flavoprotein  (cytosol)

7. Acetyl-CoA:formate C-acetyltransferase, EC 2.3.1.54
   CoA + 2-Oxobutyrate -> Formate + Propionyl-CoA  (cytosol)

Subsystem: Propanoate metabolism